Ether lipid metabolism - Trichoderma asperellum
KEGG pathway tasp00565
Organism: Trichoderma asperellum (Eukaryotes > Fungi > Ascomycetes > Sordariomycetes)
The steps and any description are KEGG's general ones. This genome's genes are matched to them by orthology.
Class: Metabolism > Lipid metabolism

Reactions:
  O-1-Alk-1-enyl-2-acyl-sn-glycero-3-phosphoethanolamine => 1-(1-Alkenyl)-sn-glycero-3-phosphoethanolamine. O-1-Alk-1-enyl-2-acyl-sn-glycero-3-phosphoethanolamine + H2O <=> 1-(1-Alkenyl)-sn-glycero-3-phosphoethanolamine + Carboxylate (R07379, EC 3.1.1.4). Catalysed by TAG lipase / steryl ester hydrolase / phospholipase A2 / LPA acyltransferase: TrAFT101_005467 (36617034); cytosolic phospholipase A2: TrAFT101_001377 (36613410).
  O-1-Alk-1-enyl-2-acyl-sn-glycero-3-phosphoethanolamine => 1-Alkenyl-2-acylglycerol. O-1-Alk-1-enyl-2-acyl-sn-glycero-3-phosphoethanolamine + H2O <=> 1-Alkenyl-2-acylglycerol + Ethanolamine phosphate (R07381, EC 3.1.4.3). Catalysed by phospholipase C: TrAFT101_006828 (36608925).
  O-1-Alk-1-enyl-2-acyl-sn-glycero-3-phosphoethanolamine <=> 1-Alkenyl-2-acylglycerol. O-1-Alk-1-enyl-2-acyl-sn-glycero-3-phosphoethanolamine + CMP <=> 1-Alkenyl-2-acylglycerol + CDP-ethanolamine (R07384, EC 2.7.8.1). Catalysed by ethanolaminephosphotransferase: TrAFT101_000744 (36617719), TrAFT101_005907 (36618175).
  O-1-Alk-1-enyl-2-acyl-sn-glycero-3-phosphoethanolamine => 2-Acyl-1-(1-alkenyl)-sn-glycero-3-phosphate. O-1-Alk-1-enyl-2-acyl-sn-glycero-3-phosphoethanolamine + H2O <=> 2-Acyl-1-(1-alkenyl)-sn-glycero-3-phosphate + Ethanolamine (R07385, EC 3.1.4.4). Catalysed by phospholipase D1/2: TrAFT101_001262 (36607487), TrAFT101_007105 (36611767), TrAFT101_000813 (36618835).
  2-Acetyl-1-alkyl-sn-glycero-3-phosphocholine => 1-Organyl-2-lyso-sn-glycero-3-phosphocholine. 2-Acetyl-1-alkyl-sn-glycero-3-phosphocholine + H2O <=> 1-Organyl-2-lyso-sn-glycero-3-phosphocholine + Acetate (R04452, EC 3.1.1.47). Catalysed by platelet-activating factor acetylhydrolase: TrAFT101_010556 (36611156), TrAFT101_008392 (36613463), TrAFT101_005959 (36616519); platelet-activating factor acetylhydrolase IB subunit alpha: PAC1 (36610670).
  1-Organyl-2-lyso-sn-glycero-3-phosphocholine => 2-Acetyl-1-alkyl-sn-glycero-3-phosphocholine. Acetyl-CoA + 1-Organyl-2-lyso-sn-glycero-3-phosphocholine <=> CoA + 2-Acetyl-1-alkyl-sn-glycero-3-phosphocholine (R03437, EC 2.3.1.67). Catalysed by lysophospholipid acyltransferase: TrAFT101_012074 (36617447).
  1-Radyl-2-acyl-sn-glycero-3-phosphocholine => 1-Organyl-2-lyso-sn-glycero-3-phosphocholine. 1-Radyl-2-acyl-sn-glycero-3-phosphocholine + H2O <=> 1-Organyl-2-lyso-sn-glycero-3-phosphocholine + Carboxylate (R07387, EC 3.1.1.4). Catalysed by TAG lipase / steryl ester hydrolase / phospholipase A2 / LPA acyltransferase: TrAFT101_005467; cytosolic phospholipase A2: TrAFT101_001377.
  1-Alkyl-2-acylglycerol => 1-Alkyl-2-acylglycerophosphoethanolamine. CDP-ethanolamine + 1-Alkyl-2-acylglycerol <=> CMP + 1-Alkyl-2-acylglycerophosphoethanolamine (R06364, EC 2.7.8.1). Catalysed by ethanolaminephosphotransferase: TrAFT101_000744, TrAFT101_005907.
  O-Alkylglycerone phosphate => 1-Alkyl-sn-glycero-3-phosphate. 1-Alkyl-sn-glycero-3-phosphate + NADP+ <=> O-Alkylglycerone phosphate + NADPH + H+ (R04360, EC 1.1.1.101). Catalysed by 1-acylglycerone phosphate reductase: TrAFT101_010924 (36613811), TrAFT101_006597 (36616833).
